XMP biosynthesis via salvage pathway in Extibacter muris

Class: Purine metabolism. Proteins placed by automatic annotation (unreviewed entries).

Sub-pathway: XMP from xanthine
Step 1 of 1: xanthine phosphoribosyltransferase (EC 2.4.2.22). Genes: xpt (E1963_11900, A0A4R4FDG8)
  XMP + diphosphate = xanthine + 5-phospho-alpha-D-ribose 1-diphosphate [RHEA:10800]
